Organism: Citrus clementina
Source: MapMan bin assignment (PLAZA 5.0)

Component POLD1 (1):
LOC18041330

Component POLD2 (2):
- LOC18039883 (DNA polymerase delta small subunit)
- Ciclev10012767m.g

Component POLD3 (1):
LOC18046266

Component POLD4 (1):
LOC18044583

MapMan bin: Cell cycle organisation > DNA replication > elongation > DNA polymerase delta complex
Identifier: 13.2.3.2
Parent bin: Cell cycle organisation > DNA replication > elongation
Child terms with annotated genes: Cell cycle organisation > DNA replication > elongation > DNA polymerase delta complex > component POLD1 (1); Cell cycle organisation > DNA replication > elongation > DNA polymerase delta complex > component POLD2 (2); Cell cycle organisation > DNA replication > elongation > DNA polymerase delta complex > component POLD3 (1); Cell cycle organisation > DNA replication > elongation > DNA polymerase delta complex > component POLD4 (1)
